NAD(+) biosynthesis in Edaphobacter aggregans

Class: Cofactor biosynthesis. Proteins placed by automatic annotation (unreviewed entries).

Sub-pathway: iminoaspartate from L-aspartate (oxidase route)
Step 1 of 1: L-aspartate oxidase (EC 1.4.3.16). Genes: EDE15_1495 (A0A3R9QGI9)
  L-aspartate + O2 = iminosuccinate + H2O2 [RHEA:25876]

Sub-pathway: nicotinate D-ribonucleotide from nicotinate
Step 1 of 1: nicotinate phosphoribosyltransferase (EC 6.3.4.21). Genes: pncB (EDE15_0763, A0A3R9QFB1)
  5-phospho-alpha-D-ribose 1-diphosphate + nicotinate + ATP + H2O = nicotinate beta-D-ribonucleotide + ADP + phosphate + diphosphate [RHEA:36163]

Sub-pathway: quinolinate from iminoaspartate
Step 1 of 1: quinolinate synthase (EC 2.5.1.72). Genes: nadA (EDE15_3870, A0A3R9NWB0)
  iminosuccinate + dihydroxyacetone phosphate = quinolinate + phosphate + 2 H2O + H(+) [RHEA:25888]

Sub-pathway: nicotinate D-ribonucleotide from quinolinate
Step 1 of 1: nicotinate-nucleotide diphosphorylase (carboxylating) (EC 2.4.2.19). Genes: EDE15_3146 (A0A3R9QIX7)
  nicotinate beta-D-ribonucleotide + CO2 + diphosphate = quinolinate + 5-phospho-alpha-D-ribose 1-diphosphate + 2 H(+) [RHEA:12733]

Sub-pathway: deamido-NAD(+) from nicotinate D-ribonucleotide
Step 1 of 1: nicotinate-nucleotide adenylyltransferase (EC 2.7.7.18). Genes: nadD (EDE15_2504, A0A428MJC7)
  nicotinate beta-D-ribonucleotide + ATP + H(+) = deamido-NAD(+) + diphosphate [RHEA:22860]

Sub-pathway: NAD(+) from deamido-NAD(+) (L-Gln route)
Step 1 of 1: NAD(+) synthase (glutamine-hydrolyzing) (EC 6.3.5.1). Genes: nadE (EDE15_4963, A0A3R9NXR8)
  deamido-NAD(+) + L-glutamine + ATP + H2O = L-glutamate + AMP + diphosphate + NAD(+) + H(+) [RHEA:24384]
